Dimethylallyl diphosphate biosynthesis in Botrytis fragariae

Class: Isoprenoid biosynthesis. Proteins placed by automatic annotation (unreviewed entries).

Sub-pathway: dimethylallyl diphosphate from isopentenyl diphosphate
Step 1 of 1: isopentenyl-diphosphate Delta-isomerase (EC 5.3.3.2). Genes: Bfra_005685 (A0A8H6EHD0)
  isopentenyl diphosphate = dimethylallyl diphosphate [RHEA:23284]
